# Butanoate metabolism - Flavobacterium acetivorans
KEGG pathway fav00650
Organism: Flavobacterium acetivorans (Prokaryotes > Bacteria > Bacteroidota > Flavobacterium)
Projected from a reference pathway through KEGG orthologs, so not all of it need apply to this organism.
Only part of this genome's gene assignments is listed here.
Class: Metabolism > Carbohydrate metabolism

## Reactions
Acetoacetate <=> Acetoacetyl-CoA. Succinyl-CoA + Acetoacetate <=> Succinate + Acetoacetyl-CoA (R00410, EC 2.8.3.5). Catalysed by 3-oxoacid CoA-transferase: LNP19_12810; 3-oxoacid CoA-transferase subunit A: LNP19_04535.
Succinate <=> Fumarate. Quinone + Succinate <=> Hydroquinone + Fumarate (R02164, EC 1.3.5.1). Catalysed by succinate dehydrogenase flavoprotein subunit: LNP19_03340.
Pyruvate => (S)-2-Acetolactate. (S)-2-Acetolactate + CO2 <=> 2 Pyruvate (R00226, EC 2.2.1.6). Catalysed by acetolactate synthase I/II/III large subunit: ilvB (LNP19_12335); acetolactate synthase I/III small subunit: ilvN (LNP19_07235), ilvN (LNP19_12330).
Crotonoyl-CoA => Butanoyl-CoA. Butanoyl-CoA + NAD+ <=> Crotonoyl-CoA + NADH + H+ (R01171, EC 1.3.1.44). Catalysed by enoyl-[acyl-carrier protein] reductase / trans-2-enoyl-CoA reductase (NAD+): LNP19_13760.
(S)-3-Hydroxybutanoyl-CoA <=> Acetoacetyl-CoA. (S)-3-Hydroxybutanoyl-CoA + NAD+ <=> Acetoacetyl-CoA + NADH + H+ (R01975, EC 1.1.1.35). Catalysed by 3-hydroxyacyl-CoA dehydrogenase: LNP19_09195.
